Glycolysis / Gluconeogenesis in Streptococcus caballi DSM 19004
Subsystem of EMBL GEMs Streptococcus caballi DSM 19004, a genome-scale metabolic model of Streptococcus caballi DSM 19004. It holds 18 reactions and 25 genes.
The model file names no subsystems; reactions are grouped by the subsystem or pathway that their identifiers have in BiGG, VMH, KEGG or MetaCyc, so a group may be only a fragment of its pathway.

reaction | equation | compartment | EC | gene rule | PMID
ALCD2y: Alcohol dehydrogenase (ethanol, NADP) | Ethanol + NADP+ ⇌ Acetaldehyde + H+ + NADPH | cytosol | 1.1.1.1, 1.1.1.184, 1.1.1.2 | WP_018365130.1 | -
ENO: Enolase | D-Glycerate 2-phosphate ⇌ H2O + Phosphoenolpyruvate | cytosol | 4.2.1.11 | WP_018363552.1 | -
PYK: Pyruvate kinase | ADP + H+ + Phosphoenolpyruvate → ATP + Pyruvate | cytosol | 2.7.1.40 | WP_018365020.1 | -
LDH_L: L-lactate dehydrogenase | L-Lactate + NAD+ ⇌ H+ + NADH + Pyruvate | cytosol | 1.1.1.27 | WP_018364156.1 or WP_018364670.1 | -
PGM: Phosphoglycerate mutase | D-Glycerate 2-phosphate ⇌ 3-Phospho-D-glycerate | cytosol | 5.4.2.12 | WP_018364046.1 or WP_018364703.1 or WP_018364761.1 or WP_018364862.1 or WP_018365213.1 | -
PGK: Phosphoglycerate kinase | 3-Phospho-D-glycerate + ATP ⇌ 3-Phospho-D-glyceroyl phosphate + ADP | cytosol | 2.7.2.3 | WP_018364996.1 | -
GAPD: Glyceraldehyde-3-phosphate dehydrogenase | Glyceraldehyde 3-phosphate + NAD+ + Phosphate ⇌ 3-Phospho-D-glyceroyl phosphate + H+ + NADH | cytosol | 1.2.1.59 | WP_018364995.1 | -
FBA: Fructose-bisphosphate aldolase | D-Fructose 1,6-bisphosphate ⇌ Dihydroxyacetone phosphate + Glyceraldehyde 3-phosphate | cytosol | 4.1.2.13 | WP_018364882.1 | -
TPI: Triose-phosphate isomerase | Dihydroxyacetone phosphate ⇌ Glyceraldehyde 3-phosphate | cytosol | 5.3.1.1 | WP_018364060.1 | -
G6PP: Glucose-6-phosphate phosphatase | D-Glucose 6-phosphate + H2O → D-Glucose + Phosphate | cytosol | 3.1.3.9 | WP_018364766.1 | -
HEX1: Hexokinase (D-glucose:ATP) | ATP + D-Glucose → ADP + D-Glucose 6-phosphate + H+ | cytosol | 2.7.1.2 | WP_018365135.1 | -
PGI: Glucose-6-phosphate isomerase | D-Glucose 6-phosphate ⇌ D-Fructose 6-phosphate | cytosol | 5.3.1.9 | WP_018363741.1 | -
PFK: Phosphofructokinase | ATP + D-Fructose 6-phosphate → ADP + D-Fructose 1,6-bisphosphate + H+ | cytosol | 2.7.1.11 | WP_018365019.1 | -
GLBRAN2: 1,4-alpha-glucan branching enzyme (glycogen -> bglycogen) | Glycogen → Branching glycogen | cytosol | 2.4.1.18 | WP_026216253.1 | -
GLCP2: Glycogen phosphorylase | Branching glycogen + Phosphate → D-Glucose 1-phosphate | cytosol | 2.4.1.1 | WP_018364851.1 | -
GLGC: Glucose-1-phosphate adenylyltransferase | ATP + D-Glucose 1-phosphate + H+ → ADPglucose + Diphosphate | cytosol | 2.7.7.27 | WP_018364019.1 or WP_018364020.1 or WP_018364913.1 | -
GLCS1: Glycogen synthase (ADPGlc) | ADPglucose → ADP + Glycogen + H+ | cytosol | 2.4.1.21 | WP_018364021.1 | -
GLCP: Glycogen phosphorylase | Glycogen + Phosphate → D-Glucose 1-phosphate | cytosol | - | WP_018364022.1 or WP_018364851.1 or WP_026216253.1 | -

Genes: WP_018365130.1, WP_018363552.1, WP_018364882.1, WP_018364766.1, WP_018364995.1, WP_026216253.1, WP_018364022.1, WP_018364851.1, WP_018364021.1, WP_018364019.1, WP_018364020.1, WP_018364913.1, WP_018365135.1, WP_018364156.1, WP_018364670.1, WP_018365019.1, WP_018363741.1, WP_018364996.1, WP_018364046.1, WP_018364703.1, WP_018364761.1, WP_018364862.1, WP_018365213.1, WP_018365020.1, WP_018364060.1